Pathway: Inositol phosphate metabolism - Alicyclobacillus dauci
KEGG pathway adau00562
Organism: Alicyclobacillus dauci (Prokaryotes > Bacteria > Bacilli > Alicyclobacillus)
Derived from the reference map by orthology, which does not show that the pathway is active here.
Class: Metabolism > Carbohydrate metabolism

Reactions
1D-myo-Inositol 3-phosphate => myo-Inositol. 1D-myo-Inositol 3-phosphate + H2O <=> myo-Inositol + Orthophosphate (R01187, EC 3.1.3.25). Catalysed by myo-inositol-1(or 4)-monophosphatase: NZD86_17825.
1-Phosphatidyl-D-myo-inositol => Inositol 1-phosphate. 1-Phosphatidyl-D-myo-inositol + H2O <=> Inositol 1-phosphate + 1,2-Diacyl-sn-glycerol (R03332, EC 3.1.4.3). Catalysed by phospholipase C: NZD86_11010.
Inositol 1-phosphate => myo-Inositol. Inositol 1-phosphate + H2O <=> myo-Inositol + Orthophosphate (R01185, EC 3.1.3.25). Catalysed by myo-inositol-1(or 4)-monophosphatase: NZD86_17825.
2-Deoxy-5-keto-D-gluconic acid => 2-Deoxy-5-keto-D-gluconic acid 6-phosphate. 2-Deoxy-5-keto-D-gluconic acid + ATP <=> 2-Deoxy-5-keto-D-gluconic acid 6-phosphate + ADP (R05661, EC 2.7.1.92). Catalysed by 5-dehydro-2-deoxygluconokinase: iolC (NZD86_05550).
3-Oxopropanoate => Acetyl-CoA. 3-Oxopropanoate + CoA + NAD+ <=> Acetyl-CoA + CO2 + NADH + H+ (R00705, EC 1.2.1.18, 1.2.1.27). Catalysed by malonate-semialdehyde dehydrogenase (acetylating) / methylmalonate-semialdehyde dehydrogenase: NZD86_05665.
3-Oxopropanoate => Acetyl-CoA. 3-Oxopropanoate + CoA + NADP+ <=> Acetyl-CoA + CO2 + NADPH + H+ (R00706, EC 1.2.1.18). Catalysed by malonate-semialdehyde dehydrogenase (acetylating) / methylmalonate-semialdehyde dehydrogenase: NZD86_05665.
Glycerone phosphate => D-Glyceraldehyde 3-phosphate. D-Glyceraldehyde 3-phosphate <=> Glycerone phosphate (R01015, EC 5.3.1.1). Catalysed by triosephosphate isomerase (TIM): tpiA (NZD86_19505).
myo-Inositol 4-phosphate => myo-Inositol. myo-Inositol 4-phosphate + H2O <=> myo-Inositol + Orthophosphate (R01186, EC 3.1.3.25). Catalysed by myo-inositol-1(or 4)-monophosphatase: NZD86_17825.

Other genes on the map
NZD86_23510: alkaline phosphatase family protein [K21302; EC 3.1.3.64]

Compounds on the reference map, across all species
Acetyl-CoA; D-Glucose 6-phosphate; Glycerone phosphate; D-Glyceraldehyde 3-phosphate; myo-Inositol; D-Glucuronate; 3-Oxopropanoate; D-Tagaturonate; 1,2-Diacyl-sn-glycerol; 2,4,6/3,5-Pentahydroxycyclohexanone; Inositol 1-phosphate; 1-Phosphatidyl-D-myo-inositol; Phytic acid; 1D-myo-Inositol 1,4-bisphosphate; 1D-myo-Inositol 1,3,4-trisphosphate; D-myo-Inositol 1,4,5-trisphosphate; 1D-myo-Inositol 1,3,4,5-tetrakisphosphate; 1-Phosphatidyl-1D-myo-inositol 4-phosphate; 1D-myo-Inositol 1,3,4,5,6-pentakisphosphate; myo-Inositol 4-phosphate; D-Bornesitol; L-Bornesitol; 1D-myo-Inositol 3-phosphate; D-myo-Inositol 1,3-bisphosphate; D-myo-Inositol 3,4-bisphosphate; 3D-3,5/4-Trihydroxycyclohexane-1,2-dione; 1D-myo-Inositol 1,3,4,6-tetrakisphosphate; 1D-myo-Inositol 3,4,5,6-tetrakisphosphate; 1-Phosphatidyl-1D-myo-inositol 3-phosphate; D-myo-Inositol 1,2,4,5,6-pentakisphosphate; Inositol 1,2,3,5,6-pentakisphosphate; 1-Phosphatidyl-D-myo-inositol 4,5-bisphosphate; Phosphatidylinositol-3,4,5-trisphosphate; scyllo-Inositol; 2-Deoxy-5-keto-D-gluconic acid; 2-Deoxy-5-keto-D-gluconic acid 6-phosphate; 1-Phosphatidyl-1D-myo-inositol 3,4-bisphosphate; 1D-myo-Inositol 1,4,5,6-tetrakisphosphate; 1-Phosphatidyl-1D-myo-inositol 3,5-bisphosphate; 1-Phosphatidyl-1D-myo-inositol 5-phosphate; 5-Deoxy-D-glucuronate; CDP-1L-myo-inositol; Bis(1L-myo-inositol)-3,1'-phosphate 1-phosphate; 1D-chiro-Inositol; 1-Keto-D-chiro-inositol; 3-Dehydro-scyllo-inosose; 5-Dehydro-L-gluconate

Related pathways
Glycolysis / Gluconeogenesis; Citrate cycle (TCA cycle); Pentose and glucuronate interconversions; Glycerophospholipid metabolism
